Photosynthesis > photophosphorylation > photosystem II > assembly > assembly factor (LTO1)
Solanum tuberosum, MapMan bin assignment (PLAZA 5.0)

Identifier: 1.1.1.3.18
Parent bin: Photosynthesis > photophosphorylation > photosystem II > assembly

Genes assigned to this bin (1):
- LOC102581146 (thiol-disulfide oxidoreductase LTO1)
